Organism: Alligator mississippiensis. Proteins placed by automatic annotation (unreviewed entries).

Sub-pathway: acetoacetate from (S)-3-hydroxy-3-methylglutaryl-CoA
Step 1 of 1: hydroxymethylglutaryl-CoA lyase (EC 4.1.3.4). Genes: HMGCL (Y1Q_0023596, A0A151MMU8), HMGCLL1 (Y1Q_0014039, A0A151PDI1)
  (3S)-3-hydroxy-3-methylglutaryl-CoA = acetoacetate + acetyl-CoA [RHEA:24404]

Pathway: (S)-3-hydroxy-3-methylglutaryl-CoA degradation (metabolic intermediate metabolism) in Alligator mississippiensis.
